Organism: Homo sapiens
Evidence: text mining, prediction, high-throughput screens or automatic expansion of pathway diagrams; not curated as such by hand

Text-mined or predicted regulation:
FOXA1 (Hepatocyte nuclear factor 3-alpha) regulates transcription of [this gene product] [PAZAR, DoRothEA confidence D; PMID 21572391]
HIF1A (Hypoxia-inducible factor 1-alpha) regulates transcription of [this gene product] [HTRIdb, PAZAR, DoRothEA confidence D; PMID 19828020]
Transcription factors without a cited paper, each regulates transcription of [this gene product]: ASCL1 [HOCOMOCO, ReMap, DoRothEA confidence C]; CEBPA, CTCF, EGR1, FOXP1, GATA2, GATA3, HNF4A, SPI1, TAL1, TFAP2C [PAZAR, DoRothEA confidence D]; E2F4 [ARACNe-GTEx, PAZAR, DoRothEA confidence D]; ELF1, FOS [ENCODE-proximal]; ESR1, ETS1, STAT1 [PAZAR, ReMap, DoRothEA confidence B]; GRHL2, MAF, NEUROD1, NR2F1, NR4A1, SOX13, TCF3, TFAP4, VDR [ReMap, DoRothEA confidence D]; MBD1, STAT5B [ARACNe-GTEx, ReMap, DoRothEA confidence C]; STAT3 [ARACNe-GTEx, ENCODE-proximal, ReMap, DoRothEA confidence C]

Target: PGS1
Identifier: Q32NB8
Protein name: CDP-diacylglycerol--glycerol-3-phosphate 3-phosphatidyltransferase, mitochondrial